Organism: cyanobacterium endosymbiont of Rhopalodia gibberula, genome GCF_003574135.1 (Cyanobacteriota); 1 of 37 orthologous groups of one pathway present.

- MltE, Lytic murein transglycosylase or regulatory protein (may contain LysM/invasin domain), includes type III secretion system proteins IagB/IpgF/YsaH (COG0741): RGRSB_RS08380 (WP_119260651.1, 732 aa)
Not found in this genome: FlgN (COG3418), LcrH (COG6021), LcrQ (COG6030), SctA (COG6009), SctB (COG6010), SctD (COG6011), SctE (COG5613), SctF (COG6012), SctG (COG3126), SctI (COG6013), SctJ (COG4669), SctK (COG6014), SctL (COG1317), SctN (COG1157), SctO (COG6015), SctP (COG6016), SctQ (COG1886), SctR (COG4790), SctS (COG4794), SctT (COG4791), SctU (COG4792), SctV (COG4789), SctW (COG6017), SycN (COG6023), TyeA (COG6024), YlqH (COG2257), YopE (COG6025), YopH (COG5599), YopM (COG4886), YopP (COG6026), YopR (COG6028), YopT (COG6029), YscB (COG6020), YscE (COG6019), YscG (COG6018), YscX (COG6022)

Pathway or system: Type III secretion system.
